One subsystem of Lactobacillus_kitasatonis_MAG_01_testmultiplegenomes (TheMEMOLab/SalmonMicrobialGenomeAtlas_SMGA), a genome-scale metabolic model of Lactobacillus kitasatonis: 4 reactions and 3 genes.
The model file names no subsystems; reactions are grouped by the subsystem or pathway that their identifiers have in BiGG, VMH, KEGG or MetaCyc, so a group may be only a fragment of its pathway.

- ATP + Thiamin => H+ + AMP + Thiamine diphosphate in the cytosol. ATP thiamine diphosphotransferase (EC 2.7.6.2), encoded by Lactobacillus_kitasatonis_MAG_01__testmultiplegenomes.RAST.CDS.1069.
- ATP + 4-Amino-5-hydroxymethyl-2-methylpyrimidine => H+ + ADP + 4-Amino-2-methyl-5-phosphomethylpyrimidine in the cytosol. ATP 4 amino 5 hydroxymethyl 2 methylpyrimidine 5 phosphotransferase (EC 2.7.1.49), encoded by Lactobacillus_kitasatonis_MAG_01__testmultiplegenomes.RAST.CDS.1343 or Lactobacillus_kitasatonis_MAG_01__testmultiplegenomes.RAST.CDS.1343.
- ATP + H+ + 4-Amino-2-methyl-5-phosphomethylpyrimidine => ADP + 2-Methyl-4-amino-5-hydroxymethylpyrimidine diphosphate in the cytosol. ATP 4 amino 2 methyl 5 phosphomethylpyrimidine phosphotransferase (EC 2.7.4.7), encoded by Lactobacillus_kitasatonis_MAG_01__testmultiplegenomes.RAST.CDS.1343.
- H+ + Pyruvate + Glyceraldehyde 3-phosphate => CO2 + 1-deoxy-D-xylulose 5-phosphate in the cytosol. 1 Deoxy D xylulose 5 phosphate pyruvate lyase carboxylating (EC 2.2.1.7), encoded by Lactobacillus_kitasatonis_MAG_01__testmultiplegenomes.RAST.CDS.381.

Genes: Lactobacillus_kitasatonis_MAG_01__testmultiplegenomes.RAST.CDS.1069, Lactobacillus_kitasatonis_MAG_01__testmultiplegenomes.RAST.CDS.1343, Lactobacillus_kitasatonis_MAG_01__testmultiplegenomes.RAST.CDS.381

Subsystem: Thiamine metabolism